D-Amino acid metabolism - Dickeya ananatis
KEGG pathway dad00470
Organism: Dickeya ananatis (Prokaryotes > Bacteria > Enterobacteria > Dickeya)
Genes are placed on KEGG's reference pathway by orthology. The organism may not use every step.
Only part of this genome's gene assignments is listed here.
Class: Metabolism > Metabolism of other amino acids

Reactions:
  D-Ornithine <=> 5-Amino-2-oxopentanoic acid. D-Ornithine + 2-Oxo acid <=> 5-Amino-2-oxopentanoic acid + D-Amino acid (R02459, EC 2.6.1.21). Catalysed by D-alanine transaminase: V6C41_01070, V6C41_14810.
  D-Arginine <=> 5-Guanidino-2-oxopentanoate. D-Arginine + 2-Oxo acid <=> 5-Guanidino-2-oxopentanoate + D-Amino acid (R02924, EC 2.6.1.21). Catalysed by D-alanine transaminase: V6C41_01070, V6C41_14810.
  L-Alanine <=> D-Alanine (R00401, EC 5.1.1.1). Catalysed by alanine racemase: alr (V6C41_04195).
  D-Alanine <=> Pyruvate. D-Alanine + 2-Oxoglutarate <=> Pyruvate + D-Glutamate (R01148, EC 2.6.1.21). Catalysed by D-alanine transaminase: V6C41_01070, V6C41_14810.
  D-Alanine => D-Alanyl-D-alanine. ATP + 2 D-Alanine <=> ADP + Orthophosphate + D-Alanyl-D-alanine (R01150, EC 6.3.2.4). Catalysed by D-alanine-D-alanine ligase: ddlA (V6C41_11780).
  D-Alanine <=> Pyruvate. D-Amino acid + Pyruvate <=> 2-Oxo acid + D-Alanine (R01344, EC 2.6.1.21). Catalysed by D-alanine transaminase: V6C41_01070, V6C41_14810.
  D-Alanine => O-D-Alanyl-poly(ribitol phosphate). ATP + D-Alanine + Poly(ribitol phosphate) <=> AMP + Diphosphate + O-D-Alanyl-poly(ribitol phosphate) (R02718, EC 6.1.1.13). Catalysed by D-alanine--poly(phosphoribitol) ligase subunit 1: V6C41_02815, V6C41_08410, V6C41_08415; D-alanine--poly(phosphoribitol) ligase subunit 2: V6C41_02810.
  L-Aspartate <=> D-Aspartate (R00491, EC 5.1.1.13). Catalysed by aspartate racemase: V6C41_15680, V6C41_15860.
  D-Glutamate => UDP-N-acetylmuramoyl-L-alanyl-D-glutamate. ATP + UDP-N-acetylmuramoyl-L-alanine + D-Glutamate <=> ADP + Orthophosphate + UDP-N-acetylmuramoyl-L-alanyl-D-glutamate (R02783, EC 6.3.2.9). Catalysed by UDP-N-acetylmuramoylalanine--D-glutamate ligase: murD (V6C41_04645).
  D-Glutamate => N-Acetyl-D-glutamate. D-Glutamate + Acetyl-CoA <=> N-Acetyl-D-glutamate + CoA (R13096, EC 2.3.1.-). Catalysed by D-glutamate N-acetyltransferase: dgcN (V6C41_08250), dgcN (V6C41_14820).
  N-Acetyl-D-glutamate <=> N-Acetyl-L-glutamate (R13097, EC 5.1.1.25). Catalysed by L-Ala-D/L-Glu epimerase / N-acetyl-D-glutamate racemase: dgcA (V6C41_08255), dgcA (V6C41_14815).
  L-Glutamate <=> D-Glutamate (R00260, EC 5.1.1.3). Catalysed by glutamate racemase: murI (V6C41_06815).
  D-Serine <=> Pyruvate. D-Serine <=> Pyruvate + Ammonia (R00221, EC 4.3.1.18). Catalysed by D-serine dehydratase: V6C41_07745.
  D-Phenylalanine => Phenylpyruvate. D-Phenylalanine + H2O + Quinone <=> Phenylpyruvate + Ammonia + Hydroquinone (R01374, EC 1.4.5.1). Catalysed by D-amino-acid dehydrogenase: V6C41_18985, V6C41_19625.
  D-Phenylalanine <=> Phenylpyruvate. D-Phenylalanine + 2-Oxoglutarate <=> Phenylpyruvate + D-Glutamate (R01582, EC 2.6.1.21). Catalysed by D-alanine transaminase: V6C41_01070, V6C41_14810.
  LL-2,6-Diaminoheptanedioate <=> meso-2,6-Diaminoheptanedioate (R02735, EC 5.1.1.7). Catalysed by diaminopimelate epimerase: dapF (V6C41_06505).
  meso-2,6-Diaminoheptanedioate => L-Lysine. meso-2,6-Diaminoheptanedioate <=> L-Lysine + CO2 (R00451, EC 4.1.1.20). Catalysed by diaminopimelate decarboxylase: V6C41_08390.
  D-Lysine => 6-Amino-2-oxohexanoate. D-Lysine + 2-Oxo acid <=> 6-Amino-2-oxohexanoate + D-Amino acid (R02851, EC 2.6.1.21). Catalysed by D-alanine transaminase: V6C41_01070, V6C41_14810.
